Terpenoid backbone biosynthesis - Streptococcus parapneumoniae
KEGG pathway spam00900
Organism: Streptococcus parapneumoniae (Prokaryotes > Bacteria > Bacilli > Streptococcus)
Projected from a reference pathway through KEGG orthologs, so not all of it need apply to this organism.
Only part of this genome's gene assignments is listed here.
Class: Metabolism > Metabolism of terpenoids and polyketides

## C10-C20 isoprenoid biosynthesis, bacteria (module M00364, complete in this genome)
1) Dimethylallyl diphosphate + Isopentenyl diphosphate => Geranyl diphosphate. Dimethylallyl diphosphate + Isopentenyl diphosphate <=> Diphosphate + Geranyl diphosphate (R01658, EC 2.5.1.1). Catalysed by geranylgeranyl diphosphate synthase, type II: ispA (SP4011_09850).
2) Geranyl diphosphate + Isopentenyl diphosphate => trans,trans-Farnesyl diphosphate. Geranyl diphosphate + Isopentenyl diphosphate <=> Diphosphate + trans,trans-Farnesyl diphosphate (R02003, EC 2.5.1.10). Catalysed by geranylgeranyl diphosphate synthase, type II: ispA.
3) trans,trans-Farnesyl diphosphate + Isopentenyl diphosphate => Geranylgeranyl diphosphate. trans,trans-Farnesyl diphosphate + Isopentenyl diphosphate <=> Diphosphate + Geranylgeranyl diphosphate (R02061, EC 2.5.1.29). Catalysed by geranylgeranyl diphosphate synthase, type II: ispA.

## Further reactions
  Acetoacetyl-CoA + Acetyl-CoA => (S)-3-Hydroxy-3-methylglutaryl-CoA. (S)-3-Hydroxy-3-methylglutaryl-CoA + CoA <=> Acetyl-CoA + H2O + Acetoacetyl-CoA (R01978, EC 2.3.3.10). Catalysed by hydroxymethylglutaryl-CoA synthase: mvaS (SP4011_04980).
  (S)-3-Hydroxy-3-methylglutaryl-CoA <=> (R)-Mevalonate. (R)-Mevalonate + CoA + 2 NAD+ <=> (S)-3-Hydroxy-3-methylglutaryl-CoA + 2 NADH + 2 H+ (R02081, EC 1.1.1.88). Catalysed by hydroxymethylglutaryl-CoA reductase: mvaA (SP4011_04990).
  Isopentenyl diphosphate <=> Dimethylallyl diphosphate (R01123, EC 5.3.3.2). Catalysed by isopentenyl-diphosphate Delta-isomerase: fni (SP4011_18650).
  (R)-5-Phosphomevalonate => (R)-5-Diphosphomevalonate. ATP + (R)-5-Phosphomevalonate <=> ADP + (R)-5-Diphosphomevalonate (R03245, EC 2.7.4.2). Catalysed by phosphomevalonate kinase: mvaK2 (SP4011_18660).
  trans,trans-Farnesyl diphosphate => di-trans,poly-cis-Undecaprenyl diphosphate. trans,trans-Farnesyl diphosphate + 8 Isopentenyl diphosphate <=> di-trans,poly-cis-Undecaprenyl diphosphate + 8 Diphosphate (R06447, EC 2.5.1.31). Catalysed by undecaprenyl diphosphate synthase: uppS (SP4011_19420).

## Modules complete in this genome
  C10-C20 isoprenoid biosynthesis, bacteria (M00364)
